A KEGG organism pathway
Organism: Rhodopirellula baltica (Prokaryotes > Bacteria > Planctomycetota > Rhodopirellula)
Projected from a reference pathway through KEGG orthologs, so not all of it need apply to this organism.

## Reaction sequence 1
(1) L-Glutamate => N-Acetyl-L-glutamate. Acetyl-CoA + L-Glutamate <=> CoA + N-Acetyl-L-glutamate (R00259, EC 2.3.1.1). Catalysed by amino-acid N-acetyltransferase: argA (RB8540); glutamate N-acetyltransferase / amino-acid N-acetyltransferase: argJ (RB3255).
(2) N-Acetyl-L-glutamate => N-Acetyl-L-glutamate 5-phosphate. ATP + N-Acetyl-L-glutamate <=> ADP + N-Acetyl-L-glutamate 5-phosphate (R02649, EC 2.7.2.8). Catalysed by acetylglutamate kinase: argB (RB5983).
(3) N-Acetyl-L-glutamate 5-phosphate => N-Acetyl-L-glutamate 5-semialdehyde. N-Acetyl-L-glutamate 5-semialdehyde + Orthophosphate + NADP+ <=> N-Acetyl-L-glutamate 5-phosphate + NADPH + H+ (R03443, EC 1.2.1.38). Catalysed by N-acetyl-gamma-glutamyl-phosphate reductase: argC (RB2552).
(4) N-Acetyl-L-glutamate 5-semialdehyde => N-Acetylornithine. N-Acetylornithine + 2-Oxoglutarate <=> N-Acetyl-L-glutamate 5-semialdehyde + L-Glutamate (R02283, EC 2.6.1.11). Catalysed by acetylornithine/N-succinyldiaminopimelate aminotransferase: RB5984.
(5) N-Acetylornithine => L-Ornithine. N-Acetylornithine + H2O <=> Acetate + L-Ornithine (R00669, EC 3.5.1.16). Catalysed by acetylornithine deacetylase: argE (RB9116). Alternatively: N-Acetylornithine + L-Glutamate <=> L-Ornithine + N-Acetyl-L-glutamate (R02282, EC 2.3.1.35). Catalysed by glutamate N-acetyltransferase / amino-acid N-acetyltransferase: argJ.

## Reaction sequence 2
(1) Carbamoyl phosphate + L-Ornithine => L-Citrulline. Carbamoyl phosphate + L-Ornithine <=> Orthophosphate + L-Citrulline (R01398, EC 2.1.3.3). Catalysed by ornithine carbamoyltransferase: argF (RB5986).
(2) L-Citrulline + L-Aspartate => N-(L-Arginino)succinate. ATP + L-Citrulline + L-Aspartate <=> AMP + Diphosphate + N-(L-Arginino)succinate (R01954, EC 6.3.4.5). Catalysed by argininosuccinate synthase: argG (RB8293).
(3) N-(L-Arginino)succinate => L-Arginine + Fumarate. N-(L-Arginino)succinate <=> Fumarate + L-Arginine (R01086, EC 4.3.2.1). Catalysed by argininosuccinate lyase: argH (RB10834).

## Reaction sequence 3 (genes listed for only part of it)
(1) Ammonia => L-Glutamine. ATP + L-Glutamate + Ammonia <=> ADP + Orthophosphate + L-Glutamine (R00253, EC 6.3.1.2). Catalysed by glutamine synthetase: glnII (RB7247).
(2) L-Glutamine => Carbamoyl phosphate. 2 ATP + L-Glutamine + HCO3- + H2O <=> 2 ADP + Orthophosphate + L-Glutamate + Carbamoyl phosphate (R00575, EC 6.3.5.5). Catalysed by carbamoyl-phosphate synthase large subunit: carB (RB12113); carbamoyl-phosphate synthase small subunit: carA (RB5179).
(3) Carbamoyl phosphate => L-Citrulline. Reaction R01398 (argF), as in step 1 of reaction sequence 2.
(4) L-Citrulline => N-(L-Arginino)succinate. Reaction R01954 (argG), as in step 2 of reaction sequence 2.
(5) N-(L-Arginino)succinate => L-Arginine. Reaction R01086 (argH), as in step 3 of reaction sequence 2.
(6) L-Arginine => CO2 + Ammonia. Reaction R13308. No gene is listed for this step.

## Further reactions
* N-Acetyl-L-citrulline => L-Citrulline. N-Acetyl-L-citrulline + H2O <=> Acetate + L-Citrulline (R09107, EC 3.5.1.16). Catalysed by acetylornithine deacetylase: argE.
* L-Glutamate <=> Ammonia. L-Glutamate + NAD+ + H2O <=> 2-Oxoglutarate + Ammonia + NADH + H+ (R00243, EC 1.4.1.3). Catalysed by glutamate dehydrogenase (NAD(P)+): gdhA (RB6930).
* L-Glutamate <=> Ammonia. L-Glutamate + NADP+ + H2O <=> 2-Oxoglutarate + Ammonia + NADPH + H+ (R00248, EC 1.4.1.3). Catalysed by glutamate dehydrogenase (NAD(P)+): gdhA.
* L-Glutamine => Ammonia. L-Glutamine + H2O <=> L-Glutamate + Ammonia (R00256, EC 3.5.1.2, 6.3.5.5). Catalysed by carbamoyl-phosphate synthase large subunit: carB; carbamoyl-phosphate synthase small subunit: carA; phosphoribosylformylglycinamidine synthase subunit PurQ / glutaminase: pfaS (RB8613).
* 2-Oxoglutarate => L-Glutamate. L-Aspartate + 2-Oxoglutarate <=> Oxaloacetate + L-Glutamate (R00355, EC 2.6.1.1). Catalysed by aspartate aminotransferase: aspC (RB12864).

Name of this pathway: Arginine biosynthesis - Rhodopirellula baltica
KEGG pathway rba00220
Class: Metabolism > Amino acid metabolism

## Modules complete in this genome
* Ornithine biosynthesis, glutamate => ornithine (M00028)
* Arginine biosynthesis, ornithine => arginine (M00844)
